Pathway: Arginine biosynthesis - Bartonella heixiaziensis
KEGG pathway bhx00220
Organism: Bartonella heixiaziensis (Prokaryotes > Bacteria > Alphaproteobacteria > Bartonella)
Derived from the reference map by orthology, which does not show that the pathway is active here.
Only part of this genome's gene assignments is listed here.
Class: Metabolism > Amino acid metabolism

## Reactions
N-Acetyl-L-glutamate => N-Acetyl-L-glutamate 5-phosphate. ATP + N-Acetyl-L-glutamate <=> ADP + N-Acetyl-L-glutamate 5-phosphate (R02649, EC 2.7.2.8). Catalysed by acetylglutamate kinase: argB (ACRPOS_008900).
N-Acetyl-L-glutamate 5-phosphate => N-Acetyl-L-glutamate 5-semialdehyde. N-Acetyl-L-glutamate 5-semialdehyde + Orthophosphate + NADP+ <=> N-Acetyl-L-glutamate 5-phosphate + NADPH + H+ (R03443, EC 1.2.1.38). Catalysed by N-acetyl-gamma-glutamyl-phosphate reductase: argC (ACRPOS_003005).
L-Glutamine => Carbamoyl phosphate. 2 ATP + L-Glutamine + HCO3- + H2O <=> 2 ADP + Orthophosphate + L-Glutamate + Carbamoyl phosphate (R00575, EC 6.3.5.5). Catalysed by carbamoyl-phosphate synthase large subunit: carB (ACRPOS_005495); carbamoyl-phosphate synthase small subunit: carA (ACRPOS_005475).
L-Glutamine => Ammonia. L-Glutamine + H2O <=> L-Glutamate + Ammonia (R00256, EC 6.3.5.5). Catalysed by carbamoyl-phosphate synthase large subunit: carB; carbamoyl-phosphate synthase small subunit: carA.
